L-threonine biosynthesis in Polyangium spumosum

Class: Amino-acid biosynthesis. Proteins placed by automatic annotation (unreviewed entries).

Sub-pathway: L-threonine from L-aspartate
Step 1 of 5: aspartate kinase (EC 2.7.2.4). Genes: GF068_04505 (A0A6N7PM13), GF068_31610 (A0A6N7PY04)
  L-aspartate + ATP = 4-phospho-L-aspartate + ADP [RHEA:23776]
Step 2 of 5: aspartate-semialdehyde dehydrogenase (EC 1.2.1.11). Genes: asd (GF068_16715, A0A6N7PXK2)
  L-aspartate 4-semialdehyde + phosphate + NADP(+) = 4-phospho-L-aspartate + NADPH + H(+) [RHEA:24284]
Step 4 of 5: homoserine kinase (EC 2.7.1.39). Genes: thrB (GF068_37635, A0A6N7Q1L5)
  L-homoserine + ATP = O-phospho-L-homoserine + ADP + H(+) [RHEA:13985]
